A KEGG organism pathway
Organism: Legionella cardiaca (Prokaryotes > Bacteria > other Gammaproteobacteria > Legionella)
Projected from a reference pathway through KEGG orthologs, so not all of it need apply to this organism.
Only part of this genome's gene assignments is listed here.

## Reactions
  4-Hydroxy-2-oxopentanoate => Acetaldehyde + Pyruvate. Acetaldehyde + Pyruvate <=> 4-Hydroxy-2-oxopentanoate (R00750, EC 4.1.3.39). Catalysed by 4-hydroxy 2-oxovalerate aldolase: PXX05_02695.
  3-Oxoadipyl-CoA => Succinyl-CoA + Acetyl-CoA. Succinyl-CoA + Acetyl-CoA <=> CoA + 3-Oxoadipyl-CoA (R00829, EC 2.3.1.16). Catalysed by acetyl-CoA acyltransferase: PXX05_05100.
  3-Hydroxypimeloyl-CoA => 3-Oxopimeloyl-CoA. 3-Hydroxypimeloyl-CoA + NAD+ <=> 3-Oxopimeloyl-CoA + NADH + H+ (R05305, EC 1.1.1.35). Catalysed by 3-hydroxyacyl-CoA dehydrogenase / enoyl-CoA hydratase / 3-hydroxybutyryl-CoA epimerase: PXX05_06440; 3-hydroxyacyl-CoA dehydrogenase: PXX05_05095.
  3-Oxopimeloyl-CoA => Glutaryl-CoA. 3-Oxopimeloyl-CoA + CoA <=> Glutaryl-CoA + Acetyl-CoA (R05586, EC 2.3.1.16). Catalysed by acetyl-CoA acyltransferase: PXX05_05100.
  Glutaryl-CoA => Crotonoyl-CoA. Glutaryl-CoA + Electron-transferring flavoprotein <=> Crotonoyl-CoA + Reduced electron-transferring flavoprotein + CO2 (R02488, EC 1.3.8.6). Catalysed by glutaryl-CoA dehydrogenase: PXX05_00405.
  Crotonoyl-CoA => (S)-3-Hydroxybutanoyl-CoA. (S)-3-Hydroxybutanoyl-CoA <=> Crotonoyl-CoA + H2O (R03026, EC 4.2.1.17). Catalysed by 3-hydroxyacyl-CoA dehydrogenase / enoyl-CoA hydratase / 3-hydroxybutyryl-CoA epimerase: PXX05_06440.
  Acetoacetyl-CoA => Acetyl-CoA. 2 Acetyl-CoA <=> CoA + Acetoacetyl-CoA (R00238, EC 2.3.1.16, 2.3.1.9). Catalysed by acetyl-CoA C-acetyltransferase: PXX05_06445, PXX05_09435, PXX05_09990; acetyl-CoA acyltransferase: PXX05_05100.

Name of this pathway: Benzoate degradation - Legionella cardiaca
KEGG pathway lcad00362
Class: Metabolism > Xenobiotics biodegradation and metabolism
